# Amino acid metabolism > degradation > aromatic amino acid > tyrosine > fumarylacetoacetate hydrolase (FAH)

Organism: Ceratophyllum demersum
Source: MapMan bin assignment (PLAZA 5.0)

Genes assigned to this bin (1):
- CDE07G0927

Identifier: 4.2.8.4.4
Parent bin: Amino acid metabolism > degradation > aromatic amino acid > tyrosine
